Folate-mediated one-carbon metabolism in Populus trichocarpa

Organism: Populus trichocarpa. PlantSEED functional roles with their genes and reactions; genes were assigned by protein similarity to curated Arabidopsis enzymes.

5-methyltetrahydropteroyltriglutamate--homocysteine methyltransferase (EC 2.1.1.14)
  genes: Potri.004G190900, Potri.009G152800, Potri.013G061800, Potri.019G038268
  Homocysteine + 5-Methyltetrahydropteroyltri-L-glutamate => L-Methionine + tetrahydropteroyl tri-L-glutamate
  Homocysteine + 5-Methyltetrahydrofolate => L-Methionine + Tetrahydrofolate
Dihydrofolate reductase (EC 1.5.1.3)
  genes: Potri.004G157400, Potri.009G119200
  NADP + Tetrahydrofolate <=> NADPH + H+ + Dihydrofolate
5,10-methylenetetrahydrofolate reductase (EC 1.5.1.20)
  genes: Potri.007G147300, Potri.017G000300
  NAD + 5-Methyltetrahydrofolate <=> NADH + H+ + 5-10-Methylenetetrahydrofolate
Serine hydroxymethyltransferase (EC 2.1.2.1)
  genes: Potri.001G212000, Potri.001G320400, Potri.002G090200, Potri.002G109200, Potri.005G170800, Potri.006G232300, Potri.008G002900, Potri.010G254700, Potri.017G059300
  H2O + Glycine + 5-10-Methylenetetrahydrofolate <=> L-Serine + Tetrahydrofolate
Formate--tetrahydrofolate ligase (EC 6.3.4.3)
  genes: Potri.001G010800, Potri.003G215100
  ATP + Formate + Tetrahydrofolate <=> ADP + Phosphate + 10-Formyltetrahydrofolate
  ADP + Phosphate + FORMYL-THF-GLU-N <=> ATP + Formate + THF-GLU-N
Methenyltetrahydrofolate cyclohydrolase (EC 3.5.4.9)
  genes: Potri.002G157100, Potri.006G114100, Potri.011G098600
  H2O + 5-10-Methenyltetrahydrofolate <=> H+ + 10-Formyltetrahydrofolate
  H2O + CPD-5727 <=> FORMYL-THF-GLU-N
Methylenetetrahydrofolate dehydrogenase (NADP+) (EC 1.5.1.5)
  genes: Potri.002G157100, Potri.006G114100, Potri.011G098600
  NADP + 5-10-Methylenetetrahydrofolate <=> NADPH + 5-10-Methenyltetrahydrofolate
5,10-methenyltetrahydrofolate to 5-formyltetrahydrofolate hydrolase
  genes: Potri.001G212000, Potri.001G320400, Potri.002G090200, Potri.002G109200, Potri.005G170800, Potri.006G232300, Potri.008G002900, Potri.010G254700, Potri.017G059300
  H2O + 5-10-Methenyltetrahydrofolate <=> H+ + 5-Formyltetrahydrofolate
5-formyltetrahydrofolate cyclo-ligase (EC 6.3.3.2)
  genes: Potri.012G072800
  ATP + 5-Formyltetrahydrofolate => ADP + Phosphate + 5-10-Methenyltetrahydrofolate
Aminomethyltransferase (glycine cleavage system T protein) (EC 2.1.2.10)
  genes: Potri.004G009600, Potri.011G006800
  NAD + Glycine + Tetrahydrofolate <=> NADH + CO2 + NH3 + 5-10-Methylenetetrahydrofolate
Dihydrolipoamide dehydrogenase of glycine cleavage system, L protein (EC 1.8.1.4)
  genes: Potri.008G100800, Potri.010G151400
  NAD + Glycine + Tetrahydrofolate <=> NADH + CO2 + NH3 + 5-10-Methylenetetrahydrofolate
Glycine cleavage system H protein
  genes: Potri.001G144800, Potri.003G089300, Potri.012G123700, Potri.015G122500
  NAD + Glycine + Tetrahydrofolate <=> NADH + CO2 + NH3 + 5-10-Methylenetetrahydrofolate
Glycine dehydrogenase [decarboxylating] (glycine cleavage system P protein) (EC 1.4.4.2)
  genes: Potri.006G229300
  NAD + Glycine + Tetrahydrofolate <=> NADH + CO2 + NH3 + 5-10-Methylenetetrahydrofolate
Thymidylate synthase (EC 2.1.1.45)
  genes: Potri.004G157400, Potri.009G119200
  5-10-Methylenetetrahydrofolate + dUMP => dTMP + Dihydrofolate

Class: Cofactors

MetaCyc pathways covered: folate transformations II